A KEGG organism pathway
Organism: Caloenas nicobarica (Nicobar pigeon) (Eukaryotes > Animals > Birds > other Neoaves)
Projected from a reference pathway through KEGG orthologs, so not all of it need apply to this organism.
Only part of this genome's gene assignments is listed here.

[Reactions]
* Phenylpyruvate <=> L-Phenylalanine. L-Phenylalanine + 2-Oxoglutarate <=> Phenylpyruvate + L-Glutamate (R00694, EC 2.6.1.1, 2.6.1.5). Catalysed by tyrosine aminotransferase: TAT (135992258); aspartate aminotransferase, cytoplasmic: GOT1 (135991116); aspartate aminotransferase, mitochondrial: GOT2 (135992151).
* 3-(4-Hydroxyphenyl)pyruvate <=> L-Tyrosine. L-Tyrosine + 2-Oxoglutarate <=> 3-(4-Hydroxyphenyl)pyruvate + L-Glutamate (R00734, EC 2.6.1.1, 2.6.1.5). Catalysed by tyrosine aminotransferase: TAT; aspartate aminotransferase, cytoplasmic: GOT1; aspartate aminotransferase, mitochondrial: GOT2.
* L-Phenylalanine => Phenylpyruvate. L-Phenylalanine + H2O + Oxygen <=> Phenylpyruvate + Ammonia + Hydrogen peroxide (R00689, EC 1.4.3.2). Catalysed by L-amino-acid oxidase: IL4I1 (136000813).
* L-Phenylalanine => L-Tyrosine. Tetrahydrobiopterin + L-Phenylalanine + Oxygen <=> Dihydrobiopterin + L-Tyrosine + H2O (R01795, EC 1.14.16.1). Catalysed by phenylalanine-4-hydroxylase: PAH (135992408).
* L-Tyrosine => 3-(4-Hydroxyphenyl)pyruvate. L-Tyrosine + H2O + Oxygen <=> 3-(4-Hydroxyphenyl)pyruvate + Ammonia + Hydrogen peroxide (R00729, EC 1.4.3.2). Catalysed by L-amino-acid oxidase: IL4I1.

This pathway is Phenylalanine, tyrosine and tryptophan biosynthesis - Caloenas nicobarica (Nicobar pigeon).
KEGG pathway cnic00400
Class: Metabolism > Amino acid metabolism
